Organism: Vanilla planifolia
Source: MapMan bin assignment (PLAZA 5.0)

Genes assigned to this bin (14):
HPP92_003429, HPP92_005714, HPP92_009685, HPP92_013800, HPP92_005771, HPP92_025936, HPP92_009228, HPP92_018774, HPP92_022248, HPP92_011894, HPP92_009655, HPP92_019576, HPP92_003430, HPP92_028657

MapMan bin: RNA biosynthesis > transcriptional regulation > GRF-GIF transcription factor complex > component GRF
Identifier: 15.5.50.1
Parent bin: RNA biosynthesis > transcriptional regulation > GRF-GIF transcription factor complex
